AMP biosynthesis via de novo pathway in Leucobacter triazinivorans

Class: Purine metabolism. Proteins placed by automatic annotation (unreviewed entries).

Sub-pathway: AMP from IMP
Step 1 of 2: adenylosuccinate synthase (EC 6.3.4.4). Genes: purA (EVS81_07985, A0A4P6KFP6)
  IMP + L-aspartate + GTP = N(6)-(1,2-dicarboxyethyl)-AMP + GDP + phosphate + 2 H(+) [RHEA:15753]
Step 2 of 2: adenylosuccinate lyase (EC 4.3.2.2). Genes: EVS81_09060 (A0A4P6KEX6)
  (2S)-2-[5-amino-1-(5-phospho-beta-D-ribosyl)imidazole-4-carboxamido]succinate = 5-amino-1-(5-phospho-beta-D-ribosyl)imidazole-4-carboxamide + fumarate [RHEA:23920]
  N(6)-(1,2-dicarboxyethyl)-AMP = fumarate + AMP [RHEA:16853]
